Tetrahydrobiopterin biosynthesis in Smittium simulii

Class: Cofactor biosynthesis. Proteins placed by automatic annotation (unreviewed entries).

Other members. Genes: BB561_002724 (A0A2T9YPH7)
